Organism: Clostridium uliginosum. Proteins placed by automatic annotation (unreviewed entries).

Sub-pathway: AMP from ADP
Step 1 of 1: adenylate kinase (EC 2.7.4.3). Genes: adk (SAMN05421842_11071, A0A1I1MH26)
  AMP + ATP = 2 ADP [RHEA:12973]

Sub-pathway: AMP from adenine
Step 1 of 1: adenine phosphoribosyltransferase (EC 2.4.2.7). Genes: apt (SAMN05421842_12057, A0A1I1PQ47)
  AMP + diphosphate = 5-phospho-alpha-D-ribose 1-diphosphate + adenine [RHEA:16609]

Pathway: AMP biosynthesis via salvage pathway (purine metabolism) in Clostridium uliginosum.
